Path2Models BMID000000141575: Phosphonate and phosphinate metabolism
Organism: Drosophila mojavensis
2 reactions and 3 genes.
The model assigns no subsystems; reactions are grouped by the KEGG pathway of their KEGG reaction, so a group may be only a fragment of its pathway. Arrows are two-way because the pipeline did not curate directions.

reaction | equation | compartment | EC | gene rule | PMID
MNXR59739_i: CMP-2-aminoethylphosphonate:1,2-diacylglycerol ethanolaminephosphotransferase | H(+) + CMP + Diacylglyceryl-2-aminoethylphosphonate <-> 1,2-diacyl-sn-glycerol + CMP-2-aminoethylphosphonate | intracellular | 2.7.8.1 | LOC6576978 [Dmoj_GI17657] or LOC6577831 [Dmoj_GI18087] | -
MNXR55321_i: CTP:ethanolamine-phosphate cytidylyltransferase | H(+) + diphosphate(3-) + CMP-2-aminoethylphosphonate <-> (2-aminoethyl)phosphonic acid zwitterion + CTP(3-) | intracellular | 2.7.7.14 | Pect [Dmoj_GI17607] | -

Genes: Pect, LOC6576978, LOC6577831